A KEGG organism pathway
Organism: Citrobacter telavivensis (Prokaryotes > Bacteria > Enterobacteria > Citrobacter)
Projected from a reference pathway through KEGG orthologs, so not all of it need apply to this organism.

Reaction sequence 1:
1. 3-Phospho-D-glycerate => 3-Phosphonooxypyruvate. 3-Phospho-D-glycerate + NAD+ <=> 3-Phosphonooxypyruvate + NADH + H+ (R01513, EC 1.1.1.95). Catalysed by D-3-phosphoglycerate dehydrogenase / 2-oxoglutarate reductase: serA (GBC03_08695).
2. 3-Phosphonooxypyruvate => O-Phospho-L-serine. O-Phospho-L-serine + 2-Oxoglutarate <=> 3-Phosphonooxypyruvate + L-Glutamate (R04173, EC 2.6.1.52). Catalysed by phosphoserine aminotransferase: serC (GBC03_20965).
3. O-Phospho-L-serine => L-Serine. O-Phospho-L-serine + H2O <=> L-Serine + Orthophosphate (R00582, EC 3.1.3.3). Catalysed by phosphoserine phosphatase: GBC03_08665.

Reaction sequence 2 (genes listed for only part of it):
1. Formaldehyde => Glycerone. Reaction R01440. No gene is listed for this step.
2. Glycerone => Glycerone phosphate. Reaction R01011. No gene is listed for this step.
3. Glycerone phosphate <=> D-Fructose 1,6-bisphosphate. D-Fructose 1,6-bisphosphate <=> Glycerone phosphate + D-Glyceraldehyde 3-phosphate (R01068, EC 4.1.2.13). Catalysed by fructose-bisphosphate aldolase, class II: GBC03_05370, fba (GBC03_23965), fbaA (GBC03_25965); fructose-bisphosphate aldolase, class I: fbaB (GBC03_13830).
4. D-Fructose 1,6-bisphosphate => D-Fructose 6-phosphate. D-Fructose 1,6-bisphosphate + H2O <=> D-Fructose 6-phosphate + Orthophosphate (R00762, EC 3.1.3.11). Catalysed by fructose-1,6-bisphosphatase II: glpX (GBC03_05780), GBC03_26015; fructose-1,6-bisphosphatase I: GBC03_07600.

Further reactions:
Glycine => L-Serine. 5,10-Methylenetetrahydrofolate + Glycine + H2O <=> Tetrahydrofolate + L-Serine (R00945, EC 2.1.2.1). Catalysed by glycine hydroxymethyltransferase: GBC03_11280.
2-Phospho-D-glycerate <=> Phosphoenolpyruvate. 2-Phospho-D-glycerate <=> Phosphoenolpyruvate + H2O (R00658, EC 4.2.1.11). Catalysed by enolase 1/2/3: GBC03_09730.
Phosphoenolpyruvate => Oxaloacetate. Orthophosphate + Oxaloacetate <=> H2O + Phosphoenolpyruvate + CO2 (R00345, EC 4.1.1.31). Catalysed by phosphoenolpyruvate carboxylase: GBC03_05950.
Oxaloacetate => (S)-Malate. (S)-Malate + NAD+ <=> Oxaloacetate + NADH + H+ (R00342, EC 1.1.1.37). Catalysed by malate dehydrogenase: mdh (GBC03_28375).
Acetate <=> Acetyl phosphate. ATP + Acetate <=> ADP + Acetyl phosphate (R00315, EC 2.7.2.1). Catalysed by acetate kinase: GBC03_12870.
Acetyl phosphate <=> Acetyl-CoA. Acetyl-CoA + Orthophosphate <=> CoA + Acetyl phosphate (R00230, EC 2.3.1.8). Catalysed by phosphate acetyltransferase: GBC03_12865.
Acetate <=> Acetyl-CoA. ATP + Acetate + CoA <=> AMP + Diphosphate + Acetyl-CoA (R00235, EC 6.2.1.1). Catalysed by acetyl-CoA synthetase: acs (GBC03_06720).
(2R)-3-Sulfolactate => 3-Sulfopyruvate. (2R)-3-Sulfolactate + NAD+ <=> 3-Sulfopyruvate + NADH + H+ (R07136, EC 1.1.1.37). Catalysed by malate dehydrogenase: mdh.
D-Fructose 6-phosphate => D-Fructose 1,6-bisphosphate. ATP + D-Fructose 6-phosphate <=> ADP + D-Fructose 1,6-bisphosphate (R00756, EC 2.7.1.11). Catalysed by 6-phosphofructokinase 1: GBC03_05355, pfkA (GBC03_05715); 6-phosphofructokinase 2: pfkB (GBC03_18680).
L-Serine => 5,10-Methylenetetrahydromethanopterin. L-Serine + 5,6,7,8-Tetrahydromethanopterin <=> 5,10-Methylenetetrahydromethanopterin + Glycine + H2O (R09099, EC 2.1.2.1). Catalysed by glycine hydroxymethyltransferase: GBC03_11280.
2-Phospho-D-glycerate <=> 3-Phospho-D-glycerate (R01518, EC 5.4.2.11, 5.4.2.12). Catalysed by 2,3-bisphosphoglycerate-dependent phosphoglycerate mutase: gpmA (GBC03_21845); 2,3-bisphosphoglycerate-independent phosphoglycerate mutase: gpmM (GBC03_03700); 2,3-bisphosphoglycerate-dependent phosphoglycerate mutase: gpmB (GBC03_25895).
Formate => CO2. Formate + NAD+ <=> H+ + CO2 + NADH (R00519, EC 1.17.1.9). Catalysed by formate dehydrogenase major subunit: fdnG (GBC03_05320); formate dehydrogenase iron-sulfur subunit: fdxH (GBC03_05315); formate dehydrogenase subunit gamma: fdoI (GBC03_05310).
CO2 => Formate. CO2 + Hydrogen <=> Formate (R12754, EC 1.17.98.5). Catalysed by formate dehydrogenase (hydrogenase) / hydrogen-dependent carbon dioxide reductase: GBC03_06770, GBC03_06965, GBC03_19085.
Pyruvate => Phosphoenolpyruvate. ATP + Pyruvate + H2O <=> AMP + Phosphoenolpyruvate + Orthophosphate (R00199, EC 2.7.9.2). Catalysed by pyruvate, water dikinase: ppsA (GBC03_18570).
S-(Hydroxymethyl)glutathione => S-Formylglutathione. S-(Hydroxymethyl)glutathione + NAD+ <=> S-Formylglutathione + NADH + H+ (R06983, EC 1.1.1.284). Catalysed by S-(hydroxymethyl)glutathione dehydrogenase / alcohol dehydrogenase: GBC03_16930.
S-Formylglutathione => Formate. S-Formylglutathione + H2O <=> Formate + Glutathione (R00527, EC 3.1.2.12). Catalysed by S-formylglutathione hydrolase: fghA (GBC03_13580).
Trimethylamine N-oxide => Trimethylamine. Trimethylamine + 2 Ferricytochrome c + H2O <=> Trimethylamine N-oxide + 2 Ferrocytochrome c + 2 H+ (R02560, EC 1.7.2.3). Catalysed by trimethylamine-N-oxide reductase (cytochrome c): GBC03_07810.

Other genes on the map:
GBC03_07805: cytochrome C [K07821]

Name of this pathway: Methane metabolism - Citrobacter telavivensis
KEGG pathway ctel00680
Class: Metabolism > Energy metabolism

Modules complete in this genome:
Serine biosynthesis, glycerate-3P => serine (M00020)
